L-valine biosynthesis in Variimorphobacter saccharofermentans

Class: Amino-acid biosynthesis. Proteins placed by automatic annotation (unreviewed entries).

Sub-pathway: L-valine from pyruvate
Step 1 of 4: acetolactate synthase (EC 2.2.1.6). Genes: ilvB (H0486_05100, A0A839K0J3), ilvN (H0486_12775, A0A839K2A2)
  2 pyruvate + H(+) = (2S)-2-acetolactate + CO2 [RHEA:25249]
Step 2 of 4: ketol-acid reductoisomerase (NADP(+)) (EC 1.1.1.86); ketol-acid reductoisomerase [NAD(P)(+)] (EC 1.1.1.383). Genes: ilvC (H0486_12770, A0A839K1G8)
  (2R)-2,3-dihydroxy-3-methylbutanoate + NADP(+) = (2S)-2-acetolactate + NADPH + H(+) [RHEA:22068]
  (2R,3R)-2,3-dihydroxy-3-methylpentanoate + NADP(+) = (S)-2-ethyl-2-hydroxy-3-oxobutanoate + NADPH + H(+) [RHEA:13493]
Step 3 of 4: dihydroxy-acid dehydratase (EC 4.2.1.9). Genes: ilvD (H0486_05095, A0A839JXU3)
  (2R,3R)-2,3-dihydroxy-3-methylpentanoate = (S)-3-methyl-2-oxopentanoate + H2O [RHEA:27694]
  (2R)-2,3-dihydroxy-3-methylbutanoate = 3-methyl-2-oxobutanoate + H2O [RHEA:24809]
Step 4 of 4: branched-chain-amino-acid transaminase (EC 2.6.1.42). Genes: H0486_14150 (A0A839K3R2)
  L-leucine + 2-oxoglutarate = 4-methyl-2-oxopentanoate + L-glutamate [RHEA:18321]
  L-valine + 2-oxoglutarate = 3-methyl-2-oxobutanoate + L-glutamate [RHEA:24813]
  L-isoleucine + 2-oxoglutarate = (S)-3-methyl-2-oxopentanoate + L-glutamate [RHEA:24801]
